L-isoleucine biosynthesis in Leptospira interrogans serovar Lai str. 56601

Class: Amino-acid biosynthesis. Proteins placed by automatic annotation (unreviewed entries).

Sub-pathway: L-isoleucine from 2-oxobutanoate
Step 1 of 4: acetolactate synthase (EC 2.2.1.6). Genes: ilvB (LA_2570, Q8F341), ilvH (LA_2569, Q8F342)
  2 pyruvate + H(+) = (2S)-2-acetolactate + CO2 [RHEA:25249]
Step 4 of 4: branched-chain-amino-acid transaminase (EC 2.6.1.42). Genes: ilvE (LA_4360, Q8EY58)
  L-valine + 2-oxoglutarate = 3-methyl-2-oxobutanoate + L-glutamate [RHEA:24813]
  L-isoleucine + 2-oxoglutarate = (S)-3-methyl-2-oxopentanoate + L-glutamate [RHEA:24801]
  L-leucine + 2-oxoglutarate = 4-methyl-2-oxopentanoate + L-glutamate [RHEA:18321]
